EMBL GEMs Corynebacterium testudinoris DSM 44614: Threonine and Lysine Metabolism
Organism: Corynebacterium testudinoris DSM 44614
13 reactions and 17 genes.
The model file names no subsystems; reactions are grouped by the subsystem or pathway that their identifiers have in BiGG, VMH, KEGG or MetaCyc, so a group may be only a fragment of its pathway.

reaction | equation | compartment | EC | gene rule | PMID
ASPK: Aspartate kinase | L-Aspartate + ATP ⇌ 4-Phospho-L-aspartate + ADP | cytosol | 2.7.2.4 | WP_047252164.1 | -
ASAD: Aspartate-semialdehyde dehydrogenase | L-Aspartate 4-semialdehyde + Nicotinamide adenine dinucleotide phosphate + Phosphate ⇌ 4-Phospho-L-aspartate + H+ + Nicotinamide adenine dinucleotide phosphate - reduced | cytosol | 1.2.1.11 | WP_047252165.1 | -
ATHRDHr: L-allo-threonine dehydrogenase | L-Allo-threonine + Nicotinamide adenine dinucleotide phosphate ⇌ L-2-Amino-3-oxobutanoate + H+ + Nicotinamide adenine dinucleotide phosphate - reduced | cytosol | 1.1.1.381 | WP_047252092.1 or WP_047253666.1 | -
HSDy: Homoserine dehydrogenase (NADPH) | L-Homoserine + Nicotinamide adenine dinucleotide phosphate ⇌ L-Aspartate 4-semialdehyde + H+ + Nicotinamide adenine dinucleotide phosphate - reduced | cytosol | 1.1.1.3 | WP_047252834.1 | -
DHDPS: Dihydrodipicolinate synthase | L-Aspartate 4-semialdehyde + Pyruvate → 2,3-Dihydrodipicolinate + H+ + 2 H2O | cytosol | - | WP_047253277.1 or WP_047253814.1 | -
DHDPRy: Dihydrodipicolinate reductase (NADPH) | 2,3-Dihydrodipicolinate + H+ + Nicotinamide adenine dinucleotide phosphate - reduced → Nicotinamide adenine dinucleotide phosphate + 2,3,4,5-Tetrahydrodipicolinate | cytosol | 1.3.1.26 | WP_047253279.1 | -
THDPS: Tetrahydrodipicolinate succinylase | H2O + Succinyl-CoA + 2,3,4,5-Tetrahydrodipicolinate → Coenzyme A + N-Succinyl-2-L-amino-6-oxoheptanedioate | cytosol | 2.3.1.117 | WP_047252780.1 | -
SDPTA: Succinyldiaminopimelate transaminase | 2-Oxoglutarate + N-Succinyl-LL-2,6-diaminoheptanedioate ⇌ L-Glutamate + N-Succinyl-2-L-amino-6-oxoheptanedioate | cytosol | 2.6.1.17 | WP_047252551.1 or WP_047252775.1 | -
HSK: Homoserine kinase | ATP + L-Homoserine → ADP + H+ + O-Phospho-L-homoserine | cytosol | 2.7.1.39 | WP_047252835.1 | -
THRS: Threonine synthase | H2O + O-Phospho-L-homoserine → Phosphate + L-Threonine | cytosol | 4.2.3.1 | WP_047254366.1 | -
SDPDS: Succinyl-diaminopimelate desuccinylase | H2O + N-Succinyl-LL-2,6-diaminoheptanedioate → LL-2,6-Diaminoheptanedioate + Succinate | cytosol | 3.5.1.18 | WP_047252034.1 or WP_047252782.1 | -
DAPE: Diaminopimelate epimerase | LL-2,6-Diaminoheptanedioate ⇌ Meso-2,6-Diaminoheptanedioate | cytosol | 5.1.1.7 | WP_047254308.1 | -
DAPDC: Diaminopimelate decarboxylase | Meso-2,6-Diaminoheptanedioate + H+ → CO2 + L-Lysine | cytosol | 4.1.1.20 | WP_047252833.1 | -

Genes: WP_047252165.1, WP_047252164.1, WP_047252092.1, WP_047253666.1, WP_047252833.1, WP_047254308.1, WP_047253279.1, WP_047253277.1, WP_047253814.1, WP_047252834.1, WP_047252835.1, WP_047252034.1, WP_047252782.1, WP_047252551.1, WP_047252775.1, WP_047252780.1, WP_047254366.1